L-kynurenine degradation in Bipolaris zeicola 26-R-13

Class: Amino-acid degradation. Proteins placed by automatic annotation (unreviewed entries).

Sub-pathway: L-alanine and anthranilate from L-kynurenine
Step 1 of 1: kynureninase (EC 3.7.1.3). Genes: BNA5 (COCCADRAFT_84232, W6YRI1)
  L-kynurenine + H2O = anthranilate + L-alanine + H(+) [RHEA:16813]
  3-hydroxy-L-kynurenine + H2O = 3-hydroxyanthranilate + L-alanine + H(+) [RHEA:25143]
Step 1 of 1: kynureninase (EC 3.7.1.3). Genes: BNA5 (COCCADRAFT_98086, W6Y4Z1)
  3-hydroxy-L-kynurenine + H2O = 3-hydroxyanthranilate + L-alanine + H(+) [RHEA:25143]
  L-kynurenine + H2O = anthranilate + L-alanine + H(+) [RHEA:16813]
